A KEGG organism pathway
Organism: Mycobacterium marseillense (Prokaryotes > Bacteria > Actinomycetota > Mycobacterium)
Genes are placed on KEGG's reference pathway by orthology. The organism may not use every step.

[Reaction sequence 1]
1. L-Valine <=> 3-Methyl-2-oxobutanoic acid. L-Valine + 2-Oxoglutarate <=> 3-Methyl-2-oxobutanoic acid + L-Glutamate (R01214, EC 2.6.1.42). Catalysed by branched-chain amino acid aminotransferase: CKJ54_10010.
2. 3-Methyl-2-oxobutanoic acid => 2-Dehydropantoate. 5,10-Methylenetetrahydrofolate + 3-Methyl-2-oxobutanoic acid + H2O <=> Tetrahydrofolate + 2-Dehydropantoate (R01226, EC 2.1.2.11). Catalysed by 3-methyl-2-oxobutanoate hydroxymethyltransferase: panB (CKJ54_09905).
3. 2-Dehydropantoate <=> (R)-Pantoate. (R)-Pantoate + NADP+ <=> 2-Dehydropantoate + NADPH + H+ (R02472, EC 1.1.1.169). Catalysed by 2-dehydropantoate 2-reductase: CKJ54_15285, CKJ54_21490.
4. New starting compound: L-Aspartate => beta-Alanine. L-Aspartate <=> beta-Alanine + CO2 (R00489, EC 4.1.1.11). Catalysed by aspartate 1-decarboxylase: CKJ54_02240.
5. (R)-Pantoate + beta-Alanine => Pantothenate. ATP + (R)-Pantoate + beta-Alanine <=> AMP + Diphosphate + Pantothenate (R02473, EC 6.3.2.1). Catalysed by pantoate--beta-alanine ligase: CKJ54_02235.

[Reaction sequence 2]
1. Pantothenate => D-4'-Phosphopantothenate. ATP + Pantothenate <=> ADP + D-4'-Phosphopantothenate (R03018, EC 2.7.1.33). Catalysed by type I pantothenate kinase: CKJ54_05445; type III pantothenate kinase: CKJ54_02245.
2. D-4'-Phosphopantothenate => (R)-4'-Phosphopantothenoyl-L-cysteine. CTP + D-4'-Phosphopantothenate + L-Cysteine <=> CMP + Diphosphate + (R)-4'-Phosphopantothenoyl-L-cysteine (R04231, EC 6.3.2.5). Catalysed by phosphopantothenoylcysteine decarboxylase / phosphopantothenate---cysteine ligase: coaBC (CKJ54_15025).
3. (R)-4'-Phosphopantothenoyl-L-cysteine => Pantetheine 4'-phosphate. (R)-4'-Phosphopantothenoyl-L-cysteine <=> Pantetheine 4'-phosphate + CO2 (R03269, EC 4.1.1.36). Catalysed by phosphopantothenoylcysteine decarboxylase / phosphopantothenate---cysteine ligase: coaBC.
4. Pantetheine 4'-phosphate <=> Dephospho-CoA. ATP + Pantetheine 4'-phosphate <=> Diphosphate + Dephospho-CoA (R03035, EC 2.7.7.3). Catalysed by pantetheine-phosphate adenylyltransferase: CKJ54_17175.
5. Dephospho-CoA => CoA. ATP + Dephospho-CoA <=> ADP + CoA (R00130, EC 2.7.1.24). Catalysed by dephospho-CoA kinase: CKJ54_13700.

[Further reactions]
* 3-Aminopropanal => beta-Alanine. 3-Aminopropanal + NAD+ + H2O <=> beta-Alanine + NADH + H+ (R00904, EC 1.2.1.3). Catalysed by aldehyde dehydrogenase (NAD+): CKJ54_23180, CKJ54_23705, CKJ54_08065, CKJ54_24015, CKJ54_02960, CKJ54_07260, CKJ54_08205, CKJ54_04045, CKJ54_09500, CKJ54_05745, CKJ54_06070, CKJ54_09020.
* Pantetheine 4'-phosphate <=> Dephospho-CoA. Dephospho-CoA + H2O <=> Pantetheine 4'-phosphate + AMP (R03036, EC 3.6.1.9). Catalysed by nucleoside triphosphate diphosphatase: CKJ54_05175.
* CoA + Apo-[acyl-carrier protein] => Acyl-carrier protein + Adenosine 3',5'-bisphosphate. CoA + Apo-[acyl-carrier protein] <=> Adenosine 3',5'-bisphosphate + Acyl-carrier protein (R01625, EC 2.7.8.7). Catalysed by holo-[acyl-carrier protein] synthase: CKJ54_07305.
* Pyruvate => (S)-2-Acetolactate. (S)-2-Acetolactate + CO2 <=> 2 Pyruvate (R00226, EC 2.2.1.6). Catalysed by acetolactate synthase I/II/III large subunit: CKJ54_23100, CKJ54_02710, CKJ54_17160, CKJ54_17395, CKJ54_24020; acetolactate synthase I/III small subunit: CKJ54_17390.
* (S)-2-Acetolactate => (R)-2,3-Dihydroxy-3-methylbutanoate. (R)-2,3-Dihydroxy-3-methylbutanoate + NADP+ <=> (S)-2-Acetolactate + NADPH + H+ (R04439, EC 1.1.1.86). Catalysed by ketol-acid reductoisomerase: CKJ54_17385.
* (R)-2,3-Dihydroxy-3-methylbutanoate => 3-Methyl-2-oxobutanoic acid. (R)-2,3-Dihydroxy-3-methylbutanoate <=> 3-Methyl-2-oxobutanoic acid + H2O (R04441, EC 4.2.1.9). Catalysed by dihydroxy-acid dehydratase: ilvD (CKJ54_23370).
* Pantetheine => Pantetheine 4'-phosphate. ATP + Pantetheine <=> ADP + Pantetheine 4'-phosphate (R02971, EC 2.7.1.33). Catalysed by type I pantothenate kinase: CKJ54_05445; type III pantothenate kinase: CKJ54_02245.
* N-((R)-Pantothenoyl)-L-cysteine => (R)-4'-Phosphopantothenoyl-L-cysteine. ATP + N-((R)-Pantothenoyl)-L-cysteine <=> ADP + (R)-4'-Phosphopantothenoyl-L-cysteine (R04391, EC 2.7.1.33). Catalysed by type I pantothenate kinase: CKJ54_05445; type III pantothenate kinase: CKJ54_02245.

The pathway described above: Pantothenate and CoA biosynthesis - Mycobacterium marseillense
KEGG pathway mmal00770
Class: Metabolism > Metabolism of cofactors and vitamins

[Modules complete in this genome]
* Valine/isoleucine biosynthesis, pyruvate => valine / 2-oxobutanoate => isoleucine (M00019)
* Pantothenate biosynthesis, valine/L-aspartate => pantothenate (M00119)
* Coenzyme A biosynthesis, pantothenate => CoA (M00120)
